Organism: Chlamydomonas reinhardtii
Source: MapMan bin assignment (MapMan 3, JGI v5.5)

Genes assigned to this bin (1):
- CHLRE_14g630400v5 (uncharacterized protein)

MapMan bin: minor CHO metabolism > others;redox > ascorbate and glutathione > ascorbate > L-galactose dehydrogenase
Parent bin: minor CHO metabolism > others;redox > ascorbate and glutathione > ascorbate
